Protein modification > phosphorylation > TKL protein kinase activities > URK protein kinase activities
Solanum tuberosum, MapMan bin assignment (Mercator4 v7, UniTato)

Identifier: 18.4.1.26
Parent bin: Protein modification > phosphorylation > TKL protein kinase activities
Child terms with annotated genes: 18 > 4 > 1 > 26 > 1 (1); 18 > 4 > 1 > 26 > 4 (2); 18 > 4 > 1 > 26 > 2 (5); Protein modification > phosphorylation > TKL protein kinase activities > URK protein kinase activities > URK-3 protein kinase (1)

18 > 4 > 1 > 26 > 1 (1):
Soltu.DM.01G047420

18 > 4 > 1 > 26 > 4 (2):
Soltu.DM.01G047420, Soltu.DM.11G024680

18 > 4 > 1 > 26 > 2 (5):
- Soltu.DM.02G032780
- Soltu.DM.10G013650
- Soltu.DM.04G020160
- Soltu.DM.05G008160
- Soltu.DM.05G008340

Protein modification > phosphorylation > TKL protein kinase activities > URK protein kinase activities > URK-3 protein kinase (1):
- Soltu.DM.10G000320
